# Citrate cycle (TCA cycle) - Pontibacter korlensis
KEGG pathway pko00020
Organism: Pontibacter korlensis (Prokaryotes > Bacteria > Bacteroidota > Pontibacter)
Projected from a reference pathway through KEGG orthologs, so not all of it need apply to this organism.
Class: Metabolism > Carbohydrate metabolism

Citrate cycle (TCA cycle, Krebs cycle) (module M00009, complete in this genome):
(1) Acetyl-CoA + Oxaloacetate <=> Citrate. Citrate + CoA <=> Acetyl-CoA + H2O + Oxaloacetate (R00351, EC 2.3.3.1). Catalysed by citrate synthase: gltA (PKOR_15165).
(2) Citrate <=> Isocitrate. Citrate <=> cis-Aconitate + H2O (R01325, EC 4.2.1.3). Catalysed by aconitate hydratase A / 2-methylisocitrate dehydratase: PKOR_21945. Then: Isocitrate <=> cis-Aconitate + H2O (R01900, EC 4.2.1.3). Catalysed by aconitate hydratase A / 2-methylisocitrate dehydratase: PKOR_21945. Alternatively: Citrate <=> Isocitrate (R01324, EC 4.2.1.3). Catalysed by aconitate hydratase A / 2-methylisocitrate dehydratase: PKOR_21945.
(3) Isocitrate => 2-Oxoglutarate. Isocitrate + NADP+ <=> Oxalosuccinate + NADPH + H+ (R01899, EC 1.1.1.42). Catalysed by isocitrate dehydrogenase: PKOR_03480. Then: Oxalosuccinate <=> 2-Oxoglutarate + CO2 (R00268, EC 1.1.1.42). Catalysed by isocitrate dehydrogenase: PKOR_03480. Alternatively: Isocitrate + NADP+ <=> 2-Oxoglutarate + CO2 + NADPH + H+ (R00267, EC 1.1.1.42). Catalysed by isocitrate dehydrogenase: PKOR_03480. Alternatively: Isocitrate + NAD+ <=> 2-Oxoglutarate + CO2 + NADH + H+ (R00709, EC 1.1.1.41). Catalysed by isocitrate dehydrogenase (NAD+): PKOR_06835.
(4) 2-Oxoglutarate + Enzyme N6-(lipoyl)lysine => [Dihydrolipoyllysine-residue succinyltransferase] S-succinyldihydrolipoyllysine. 2-Oxoglutarate + Thiamin diphosphate <=> 3-Carboxy-1-hydroxypropyl-ThPP + CO2 (R00621, EC 1.2.4.2). Catalysed by 2-oxoglutarate dehydrogenase E1 component: PKOR_07590. Then: 3-Carboxy-1-hydroxypropyl-ThPP + Enzyme N6-(lipoyl)lysine <=> [Dihydrolipoyllysine-residue succinyltransferase] S-succinyldihydrolipoyllysine + Thiamin diphosphate (R03316, EC 1.2.4.2). Catalysed by 2-oxoglutarate dehydrogenase E1 component: PKOR_07590. Alternatively: 2-Oxoglutarate + Enzyme N6-(lipoyl)lysine <=> [Dihydrolipoyllysine-residue succinyltransferase] S-succinyldihydrolipoyllysine + CO2 (R01700, EC 1.2.4.2). Catalysed by 2-oxoglutarate dehydrogenase E1 component: PKOR_07590.
(5) [Dihydrolipoyllysine-residue succinyltransferase] S-succinyldihydrolipoyllysine <=> Succinyl-CoA + Enzyme N6-(dihydrolipoyl)lysine. Succinyl-CoA + Enzyme N6-(dihydrolipoyl)lysine <=> CoA + [Dihydrolipoyllysine-residue succinyltransferase] S-succinyldihydrolipoyllysine (R02570, EC 2.3.1.61). Catalysed by 2-oxoglutarate dehydrogenase E2 component (dihydrolipoamide succinyltransferase): PKOR_00995, PKOR_07595.
(6) Enzyme N6-(dihydrolipoyl)lysine <=> Enzyme N6-(lipoyl)lysine. Enzyme N6-(dihydrolipoyl)lysine + NAD+ <=> Enzyme N6-(lipoyl)lysine + NADH + H+ (R07618, EC 1.8.1.4). Catalysed by dihydrolipoyl dehydrogenase: PKOR_07600, PKOR_12505, PKOR_22555.
(7) Succinyl-CoA <=> Succinate. ATP + Succinate + CoA <=> ADP + Orthophosphate + Succinyl-CoA (R00405, EC 6.2.1.5). Catalysed by succinyl-CoA synthetase alpha subunit: PKOR_02685; succinyl-CoA synthetase beta subunit: sucC (PKOR_21790).
(8) Succinate <=> Fumarate. Quinone + Succinate <=> Hydroquinone + Fumarate (R02164, EC 1.3.5.1). Catalysed by succinate dehydrogenase flavoprotein subunit: sdhA (PKOR_22020); succinate dehydrogenase iron-sulfur subunit: PKOR_22025; succinate dehydrogenase cytochrome b subunit: PKOR_22015.
(9) Fumarate <=> (S)-Malate. (S)-Malate <=> Fumarate + H2O (R01082, EC 4.2.1.2). Catalysed by fumarate hydratase, class II: fumC (PKOR_06210).
(10) (S)-Malate => Oxaloacetate. (S)-Malate + NAD+ <=> Oxaloacetate + NADH + H+ (R00342, EC 1.1.1.37). Catalysed by malate dehydrogenase: PKOR_02215. Alternatively: (S)-Malate + Quinone <=> Oxaloacetate + Hydroquinone (R00361, EC 1.1.5.4). Catalysed by malate dehydrogenase (quinone): PKOR_06305.

Pyruvate oxidation, pyruvate => acetyl-CoA (module M00307, complete in this genome):
(1) Pyruvate + Thiamin diphosphate => 2-(alpha-Hydroxyethyl)thiamine diphosphate. Pyruvate + Thiamin diphosphate <=> 2-(alpha-Hydroxyethyl)thiamine diphosphate + CO2 (R00014, EC 1.2.4.1). Catalysed by pyruvate dehydrogenase E1 component subunit alpha: PKOR_03220, PKOR_06540; pyruvate dehydrogenase E1 component subunit beta: PKOR_16810; pyruvate dehydrogenase E1 component: PKOR_22545.
(2) 2-(alpha-Hydroxyethyl)thiamine diphosphate + Enzyme N6-(lipoyl)lysine <=> [Dihydrolipoyllysine-residue acetyltransferase] S-acetyldihydrolipoyllysine + Thiamin diphosphate (R03270, EC 1.2.4.1). Catalysed by pyruvate dehydrogenase E1 component subunit alpha: PKOR_03220, PKOR_06540; pyruvate dehydrogenase E1 component subunit beta: PKOR_16810; pyruvate dehydrogenase E1 component: PKOR_22545.
(3) [Dihydrolipoyllysine-residue acetyltransferase] S-acetyldihydrolipoyllysine <=> Acetyl-CoA + Enzyme N6-(dihydrolipoyl)lysine. Acetyl-CoA + Enzyme N6-(dihydrolipoyl)lysine <=> CoA + [Dihydrolipoyllysine-residue acetyltransferase] S-acetyldihydrolipoyllysine (R02569, EC 2.3.1.12). Catalysed by pyruvate dehydrogenase E2 component (dihydrolipoyllysine-residue acetyltransferase): PKOR_21100, PKOR_22550.
- Alternative to steps 1-3: Pyruvate => Acetyl-CoA. Pyruvate + CoA + NAD+ <=> Acetyl-CoA + CO2 + NADH + H+ (R00209, EC 1.2.1.104). Catalysed by pyruvate dehydrogenase E1 component subunit alpha: PKOR_03220, PKOR_06540; pyruvate dehydrogenase E1 component subunit beta: PKOR_16810; pyruvate dehydrogenase E1 component: PKOR_22545; dihydrolipoyl dehydrogenase: PKOR_07600, PKOR_12505, PKOR_22555; pyruvate dehydrogenase E2 component (dihydrolipoyllysine-residue acetyltransferase): PKOR_21100, PKOR_22550.
(4) Enzyme N6-(dihydrolipoyl)lysine <=> Enzyme N6-(lipoyl)lysine. Reaction R07618 (PKOR_07600, PKOR_12505, PKOR_22555), as in step 6 of module M00009.

Further reactions:
- Oxaloacetate => Phosphoenolpyruvate. ATP + Oxaloacetate <=> ADP + Phosphoenolpyruvate + CO2 (R00341, EC 4.1.1.49). Catalysed by phosphoenolpyruvate carboxykinase (ATP): PKOR_18790.

Modules complete in this genome:
- Citrate cycle, first carbon oxidation, oxaloacetate => 2-oxoglutarate (M00010)
- Citrate cycle, second carbon oxidation, 2-oxoglutarate => oxaloacetate (M00011)
- Gluconeogenesis, oxaloacetate => fructose-6P (M00003)
- Citrate cycle (TCA cycle, Krebs cycle) (M00009)
- Pyruvate oxidation, pyruvate => acetyl-CoA (M00307)
